Organism: Trochodendron aralioides
Source: MapMan bin assignment (PLAZA 5.0)

Genes assigned to this bin (3):
- TAR625G0582
- TAR381G1178
- TAR381G0179

MapMan bin: Cell wall organisation > cellulose > cellulose synthase complex (CSC) > microtubule-dependent CSC insertion > microtubule-interacting protein (CC)
Identifier: 21.1.1.4.1
Parent bin: Cell wall organisation > cellulose > cellulose synthase complex (CSC) > microtubule-dependent CSC insertion
